Pyrimidine degradation in Halalkaliarchaeum desulfuricum AArc-Sl

Genome GCF_002952775.1 (Euryarchaeota); 7 of 7 orthologous groups present.

- SsuD, Pyrimidine monooxygenase RutA (COG2141; EC 1.14.99.46): AArcSl_RS01890 (WP_119814205.1, 333 aa), AArcSl_RS12665 (WP_119819874.1, 345 aa)
- PncA, Ureidoacrylate amidohydrolase (COG1335; EC 3.5.1.110): AArcSl_RS05310 (WP_119816049.1, 226 aa), AArcSl_RS15100 (WP_119821065.1, 194 aa)
- RidA, Enamine deaminase RidA (COG0251; EC 3.5.99.10): AArcSl_RS14565 (WP_119820870.1, 131 aa)
- NfnB, Malonic semialdehyde reductase (COG0778; EC 1.1.1.298): AArcSl_RS09280 (WP_119818095.1, 207 aa), AArcSl_RS12290 (WP_119819675.1, 262 aa)
- YdfG, 3-hydroxy acid dehydrogenase (COG4221; 1.1.1.298;EC 1.1.1.381): AArcSl_RS07100 (WP_119816961.1, 247 aa)
- RutF, NADH-flavin reductase (COG1853; EC 1.5.1.42): AArcSl_RS01920 (WP_119814221.1, 219 aa), AArcSl_RS03890 (WP_119815290.1, 197 aa)
- UraA, Xanthine/uracil permease (COG2233): AArcSl_RS12660 (WP_119819871.1, 457 aa)
